CDP-diacylglycerol biosynthesis in Halarcobacter mediterraneus

Class: Phospholipid metabolism. Proteins placed by automatic annotation (unreviewed entries).

Sub-pathway: CDP-diacylglycerol from sn-glycerol 3-phosphate
Step 2 of 3: 1-acylglycerol-3-phosphate O-acyltransferase (EC 2.3.1.51). Genes: CP965_06385 (A0A4Q1B3L9)
  a 1-acyl-sn-glycero-3-phosphate + an acyl-CoA = a 1,2-diacyl-sn-glycero-3-phosphate + CoA [RHEA:19709]
Step 3 of 3: phosphatidate cytidylyltransferase (EC 2.7.7.41). Genes: CP965_08135 (A0A4Q1AY43)
  a 1,2-diacyl-sn-glycero-3-phosphate + CTP + H(+) = a CDP-1,2-diacyl-sn-glycerol + diphosphate [RHEA:16229]
